A KEGG organism pathway
Organism: Methanosarcina vacuolata (Prokaryotes > Archaea > Methanobacteriota > Methanosarcina)
Projected from a reference pathway through KEGG orthologs, so not all of it need apply to this organism.

Reactions:
* L-Formylkynurenine => L-Kynurenine. L-Formylkynurenine + H2O <=> Formate + L-Kynurenine (R01959, EC 3.5.1.9). Catalysed by arylformamidase: MSVAZ_0685.
* 3-Hydroxyanthranilate => Cinnavalininate. 2 3-Hydroxyanthranilate + 4 Oxygen <=> Cinnavalininate + 2 Superoxide + 2 Hydrogen peroxide + 2 H+ (R02670, EC 1.11.1.21). Catalysed by catalase-peroxidase: MSVAZ_3000.
* Indolepyruvate => Indole-3-acetaldehyde. Indolepyruvate <=> Indole-3-acetaldehyde + CO2 (R01974, EC 4.1.1.74). Catalysed by indolepyruvate decarboxylase: MSVAZ_0537.
* Formylanthranilate => Anthranilate. Formylanthranilate + H2O <=> Formate + Anthranilate (R00988, EC 3.5.1.9). Catalysed by arylformamidase: MSVAZ_0685.
* Acetoacetyl-CoA => Acetyl-CoA. 2 Acetyl-CoA <=> CoA + Acetoacetyl-CoA (R00238, EC 2.3.1.9). Catalysed by acetyl-CoA C-acetyltransferase: MSVAZ_2906.
* 5-Hydroxy-N-formylkynurenine => 5-Hydroxykynurenine. 5-Hydroxy-N-formylkynurenine + H2O <=> 5-Hydroxykynurenine + Formate (R04911, EC 3.5.1.9). Catalysed by arylformamidase: MSVAZ_0685.

Compounds on the reference map, across all species:
Acetyl-CoA; L-Tryptophan; Anthranilate; 2-Oxoadipate; L-Kynurenine; Indolepyruvate; Acetoacetyl-CoA; Tryptamine; Indole; Glutaryl-CoA; 3-Hydroxyanthranilate; Indole-3-acetaldehyde; 5-Hydroxy-L-tryptophan; Serotonin; Crotonoyl-CoA; Indole-3-acetate; Indole-3-ethanol; N-Acetylserotonin; 7,8-Dihydroxykynurenate; (S)-3-Hydroxybutanoyl-CoA; 7,8-Dihydro-7,8-dihydroxykynurenate; 4-(2-Aminophenyl)-2,4-dioxobutanoate; Melatonin; 4-Hydroxy-2-quinolinecarboxylic acid; 2-Aminophenol; 2-Aminophenoxazin-3-one; N-Acetylisatin; 2-Aminomuconate; N-Acetylindoxyl; Xanthurenic acid; (Indol-3-yl)acetamide; L-Formylkynurenine; 2,3-Dihydroxyindole; Indole-3-acetaldehyde oxime; 3-Indoleacetonitrile; 3-Hydroxy-L-kynurenine; (Indol-3-yl)glycolaldehyde; gamma-Oxalocrotonate; 2-Formylaminobenzaldehyde; Quinolinate; 2-Aminomuconate semialdehyde; 2-Amino-3-carboxymuconate semialdehyde; 5-Hydroxyindoleacetaldehyde; 5-Hydroxyindoleacetate; 3-Hydroxykynurenamine; 4,8-Dihydroxyquinoline; 5-Hydroxykynurenamine; 4,6-Dihydroxyquinoline; Cinnavalininate; 5-(3'-Carboxy-3'-oxopropenyl)-4,6-dihydroxypicolinate; Formyl-N-acetyl-5-methoxykynurenamine; 6-Hydroxymelatonin; 3-Methylindolepyruvate; 4-(2-Amino-3-hydroxyphenyl)-2,4-dioxobutanoate; 5-Hydroxyindolepyruvate; Formyl-5-hydroxykynurenamine; 5-Hydroxy-N-formylkynurenine; 5-Hydroxykynurenine; 4-(2-Amino-5-hydroxyphenyl)-2,4-dioxobutanoate; Formylanthranilate; 5-(2'-Formylethyl)-4,6-dihydroxypicolinate; 5-(2'-Carboxyethyl)-4,6-dihydroxypicolinate; 5-(3'-Carboxy-3'-oxopropyl)-4,6-dihydroxypicolinate; Indoxyl; 5-Methoxytryptamine; 5-Methoxyindoleacetate; 6-Hydroxykynurenate; 8-Methoxykynurenate; 3-Methoxyanthranilate; 5-Hydroxyindoleacetylglycine; 3-Methyldioxyindole; 2-Formaminobenzoylacetate; Glucobrassicin; N-Methylserotonin; N-Methyltryptamine; Skatole; Picolinic acid; Indolylmethylthiohydroximate; Indolylmethyl-desulfoglucosinolate; S-(Indolylmethylthiohydroximoyl)-L-cysteine; N-Hydroxyl-tryptamine; (R)-(Indol-3-yl)lactate; 2-Oxoindole-3-acetate

The pathway described above: Tryptophan metabolism - Methanosarcina vacuolata
KEGG pathway mvc00380
Class: Metabolism > Amino acid metabolism

Related pathways:
* Glycolysis / Gluconeogenesis; Benzoate degradation; Phenylalanine, tyrosine and tryptophan biosynthesis; Aminobenzoate degradation; Nicotinate and nicotinamide metabolism
